# One carbon pool by folate - Geoalkalibacter subterraneus
KEGG pathway gsb00670
Organism: Geoalkalibacter subterraneus (Prokaryotes > Bacteria > Thermodesulfobacteriota > Geoalkalibacter)
Derived from the reference map by orthology, which does not show that the pathway is active here.
Class: Metabolism > Metabolism of cofactors and vitamins

Betaine biosynthesis, choline => betaine (module M00555, complete in this genome):
1) Choline => Betaine aldehyde. Choline + Acceptor <=> Betaine aldehyde + Reduced acceptor (R01025, EC 1.1.99.1). Catalysed by choline dehydrogenase: GSUB_01245.
2) Betaine aldehyde => Betaine. Betaine aldehyde + NAD+ + H2O <=> Betaine + NADH + 2 H+ (R02565, EC 1.2.1.8). Catalysed by betaine-aldehyde dehydrogenase: GSUB_01250. Alternatively: Betaine aldehyde + NADP+ + H2O <=> Betaine + NADPH + 2 H+ (R02566, EC 1.2.1.8). Catalysed by betaine-aldehyde dehydrogenase: GSUB_01250.

C1-unit interconversion, prokaryotes (module M00140, partly present):
1) Tetrahydrofolate <=> 5,10-Methylenetetrahydrofolate. 5,10-Methylenetetrahydrofolate + Glycine + H2O <=> Tetrahydrofolate + L-Serine (R00945, EC 2.1.2.1). Catalysed by glycine hydroxymethyltransferase: glyA (GSUB_07685).
2) 5,10-Methylenetetrahydrofolate <=> 5,10-Methenyltetrahydrofolate. 5,10-Methylenetetrahydrofolate + NADP+ <=> 5,10-Methenyltetrahydrofolate + NADPH (R01220, EC 1.5.1.5). Catalysed by methylenetetrahydrofolate dehydrogenase (NADP+) / methenyltetrahydrofolate cyclohydrolase: GSUB_11725, GSUB_16330.
3) 5,10-Methenyltetrahydrofolate <=> 10-Formyltetrahydrofolate. 5,10-Methenyltetrahydrofolate + H2O <=> 10-Formyltetrahydrofolate + H+ (R01655, EC 3.5.4.9). Catalysed by methylenetetrahydrofolate dehydrogenase (NADP+) / methenyltetrahydrofolate cyclohydrolase: GSUB_11725, GSUB_16330.
4) 10-Formyltetrahydrofolate <=> Tetrahydrofolate. Reaction R00943. No gene is listed for this step.

Methionine degradation (module M00035, partly present):
1) L-Methionine => S-Adenosyl-L-methionine. Orthophosphate + Diphosphate + S-Adenosyl-L-methionine <=> ATP + L-Methionine + H2O (R00177, EC 2.5.1.6). Catalysed by S-adenosylmethionine synthetase: GSUB_11010.
2) S-Adenosyl-L-methionine => S-Adenosyl-L-homocysteine. Reaction R04858. No gene is listed for this step.
3) S-Adenosyl-L-homocysteine => L-Homocysteine. S-Adenosyl-L-homocysteine + H2O <=> Adenosine + L-Homocysteine (R00192, EC 3.13.2.1). Catalysed by adenosylhomocysteinase: GSUB_11000.
4) L-Serine + L-Homocysteine => L-Cystathionine. Reaction R01290. No gene is listed for this step.

Further reactions:
* 5-Methyltetrahydrofolate <=> Tetrahydrofolate. 5-Methyltetrahydrofolate + L-Homocysteine <=> Tetrahydrofolate + L-Methionine (R00946, EC 2.1.1.13). Catalysed by 5-methyltetrahydrofolate--homocysteine methyltransferase: GSUB_02800; methionine synthase / methylenetetrahydrofolate reductase (NADH): GSUB_01580.
* Tetrahydrofolate <=> 5,10-Methylenetetrahydrofolate. [Protein]-S8-aminomethyldihydrolipoyllysine + Tetrahydrofolate <=> Dihydrolipoylprotein + 5,10-Methylenetetrahydrofolate + Ammonia (R04125, EC 2.1.2.10). Catalysed by glycine cleavage system T protein (aminomethyltransferase): GSUB_11710.
* Dihydrofolate <=> Tetrahydrofolate. Tetrahydrofolate + NAD+ <=> Dihydrofolate + NADH + H+ (R00936, EC 1.5.1.3). Catalysed by dihydrofolate reductase: GSUB_01900.
* Dihydrofolate <=> Tetrahydrofolate. Tetrahydrofolate + NADP+ <=> Dihydrofolate + NADPH + H+ (R00939, EC 1.5.1.3). Catalysed by dihydrofolate reductase: GSUB_01900.
* 5,10-Methylenetetrahydrofolate <=> Tetrahydrofolate. 5,10-Methylenetetrahydrofolate + dUMP + NADPH + H+ <=> Tetrahydrofolate + dTMP + NADP+ (R06613, EC 2.1.1.148). Catalysed by thymidylate synthase (FAD): GSUB_02500.
* 5,10-Methylenetetrahydrofolate => 5-Methyltetrahydrofolate. 5-Methyltetrahydrofolate + NAD+ <=> 5,10-Methylenetetrahydrofolate + NADH + H+ (R07168, EC 1.5.1.54). Catalysed by methylenetetrahydrofolate reductase (NADH): GSUB_11715; methionine synthase / methylenetetrahydrofolate reductase (NADH): GSUB_01580.
* 5,10-Methenyltetrahydrofolate => Folinic acid. Folinic acid <=> 5,10-Methenyltetrahydrofolate + H2O (R02300, EC 2.1.2.10). Catalysed by glycine cleavage system T protein (aminomethyltransferase): GSUB_11710.
* Folinic acid => 5,10-Methenyltetrahydrofolate. ATP + Folinic acid + H+ <=> ADP + Orthophosphate + 5,10-Methenyltetrahydrofolate (R02301, EC 6.3.3.2). Catalysed by 5-formyltetrahydrofolate cyclo-ligase: GSUB_12230.
* 5,10-Methenyltetrahydrofolate => Tetrahydrofolate. 5'-Phosphoribosylglycinamide + 5,10-Methenyltetrahydrofolate + H2O <=> 5'-Phosphoribosyl-N-formylglycinamide + Tetrahydrofolate (R04326, EC 2.1.2.2). Catalysed by phosphoribosylglycinamide formyltransferase 1: GSUB_06990.
* 10-Formyltetrahydrofolate <=> Tetrahydrofolate. 10-Formyltetrahydrofolate + 5'-Phosphoribosylglycinamide <=> Tetrahydrofolate + 5'-Phosphoribosyl-N-formylglycinamide (R04325, EC 2.1.2.2). Catalysed by phosphoribosylglycinamide formyltransferase 1: GSUB_06990.
* 10-Formyltetrahydrofolate <=> Tetrahydrofolate. 10-Formyltetrahydrofolate + 1-(5'-Phosphoribosyl)-5-amino-4-imidazolecarboxamide <=> Tetrahydrofolate + 1-(5'-Phosphoribosyl)-5-formamido-4-imidazolecarboxamide (R04560, EC 2.1.2.3). Catalysed by phosphoribosylaminoimidazolecarboxamide formyltransferase / IMP cyclohydrolase: purH (GSUB_13220).
* Folate => Tetrahydrofolate. Tetrahydrofolate + 2 NAD+ <=> Folate + 2 NADH + 2 H+ (R00937, EC 1.5.1.3). Catalysed by dihydrofolate reductase: GSUB_01900.
* Folate => Tetrahydrofolate. Tetrahydrofolate + 2 NADP+ <=> Folate + 2 NADPH + 2 H+ (R00940, EC 1.5.1.3). Catalysed by dihydrofolate reductase: GSUB_01900.
* Folate <=> Dihydrofolate. Dihydrofolate + NAD+ <=> Folate + NADH + H+ (R02235, EC 1.5.1.3). Catalysed by dihydrofolate reductase: GSUB_01900.
* Folate <=> Dihydrofolate. Dihydrofolate + NADP+ <=> Folate + NADPH + H+ (R02236, EC 1.5.1.3). Catalysed by dihydrofolate reductase: GSUB_01900.

Other genes on the map:
* GSUB_11700: glycine dehydrogenase [K00282; EC 1.4.4.2]
* GSUB_11695: glycine dehydrogenase [K00283; EC 1.4.4.2]
* GSUB_12350: hypothetical protein [K00382; EC 1.8.1.4]
* GSUB_11705: glycine cleavage system protein H [K02437]

Modules complete in this genome:
* Betaine biosynthesis, choline => betaine (M00555)
* Glycine cleavage system (M00621)
